# Carbohydrate metabolism > nucleotide sugar biosynthesis > nucleotide rhamnose biosynthesis > dTDP-rhamnose synthase (NRS-ER)

Organism: Chenopodium quinoa
Source: MapMan bin assignment (PLAZA 5.0)

Genes assigned to this bin (4):
- AUR62010578
- LOC110694088 (trifunctional UDP-glucose 4,6-dehydratase/UDP-4-keto-6-deoxy-D-glucose 3,5-epimerase/UDP-4-keto-L-rhamnose-reductase RHM1-like)
- LOC110702522 (bifunctional dTDP-4-dehydrorhamnose 3,5-epimerase/dTDP-4-dehydrorhamnose reductase)
- LOC110737867 (trifunctional UDP-glucose 4,6-dehydratase/UDP-4-keto-6-deoxy-D-glucose 3,5-epimerase/UDP-4-keto-L-rhamnose-reductase RHM1)

Identifier: 3.13.6.2
Parent bin: Carbohydrate metabolism > nucleotide sugar biosynthesis > nucleotide rhamnose biosynthesis
